Organism: Solanum lycopersicum
Source: MapMan bin assignment (PLAZA 5.0)

Genes assigned to this bin (2):
- LOC101249056 (glucan endo-1,3-beta-glucosidase 11)
- LOC101260664 (glucan endo-1,3-beta-glucosidase 11-like)

MapMan bin: Cell wall organisation > callose > regulatory beta-1,3 glucanase (BG_ppap)
Identifier: 21.7.3
Parent bin: Cell wall organisation > callose
